Organism: Tricholomella constricta. Proteins placed by automatic annotation (unreviewed entries).

Sub-pathway: thiamine diphosphate from thiamine
Step 1 of 1: thiamine diphosphokinase (EC 2.7.6.2). Genes: D9615_009563 (A0A8H5LWF7)
  thiamine + ATP = thiamine diphosphate + AMP + H(+) [RHEA:11576]

Sub-pathway: thiamine phosphate from 4-amino-2-methyl-5-diphosphomethylpyrimidine and 4-methyl-5-(2-phosphoethyl)-thiazole
Step 1 of 1: thiamine phosphate synthase (EC 2.5.1.3); hydroxyethylthiazole kinase (EC 2.7.1.50). Genes: D9615_002670 (A0A8H5HMS1)
  2-(2-carboxy-4-methylthiazol-5-yl)ethyl phosphate + 4-amino-2-methyl-5-(diphosphooxymethyl)pyrimidine + 2 H(+) = thiamine phosphate + CO2 + diphosphate [RHEA:47848]
  2-[(2R,5Z)-2-carboxy-4-methylthiazol-5(2H)-ylidene]ethyl phosphate + 4-amino-2-methyl-5-(diphosphooxymethyl)pyrimidine + 2 H(+) = thiamine phosphate + CO2 + diphosphate [RHEA:47844]
  4-methyl-5-(2-phosphooxyethyl)-thiazole + 4-amino-2-methyl-5-(diphosphooxymethyl)pyrimidine + H(+) = thiamine phosphate + diphosphate [RHEA:22328]
  5-(2-hydroxyethyl)-4-methylthiazole + ATP = 4-methyl-5-(2-phosphooxyethyl)-thiazole + ADP + H(+) [RHEA:24212]

Pathway: thiamine diphosphate biosynthesis (cofactor biosynthesis) in Tricholomella constricta.
